Pathway: Riboflavin metabolism - Streptomyces niveus
KEGG pathway snw00740
Organism: Streptomyces niveus (Prokaryotes > Bacteria > Actinomycetota > Streptomyces)
Genes are placed on KEGG's reference pathway by orthology. The organism may not use every step.
Class: Metabolism > Metabolism of cofactors and vitamins

## Riboflavin biosynthesis, plants and bacteria, GTP => riboflavin/FMN/FAD (module M00125, partly present)
1. GTP => 2,5-Diamino-6-(5-phospho-D-ribosylamino)pyrimidin-4(3H)-one. GTP + 4 H2O <=> Formate + 2,5-Diamino-6-(5-phospho-D-ribosylamino)pyrimidin-4(3H)-one + 2 Orthophosphate (R00425, EC 3.5.4.25). Catalysed by 3,4-dihydroxy 2-butanone 4-phosphate synthase / GTP cyclohydrolase II: BBN63_29555.
2. 2,5-Diamino-6-(5-phospho-D-ribosylamino)pyrimidin-4(3H)-one => 5-Amino-6-(5'-phosphoribosylamino)uracil. Reaction R03459. No gene is listed for this step.
3. 5-Amino-6-(5'-phosphoribosylamino)uracil => 5-Amino-6-(5'-phospho-D-ribitylamino)uracil. Reaction R03458. No gene is listed for this step.
4. 5-Amino-6-(5'-phospho-D-ribitylamino)uracil => 5-Amino-6-(1-D-ribitylamino)uracil. 5-Amino-6-(5'-phospho-D-ribitylamino)uracil + H2O <=> 5-Amino-6-(1-D-ribitylamino)uracil + Orthophosphate (R07280, EC 3.1.3.104). Catalysed by FMN hydrolase / 5-amino-6-(5-phospho-D-ribitylamino)uracil phosphatase: BBN63_18100.
5. New starting compound: D-Ribulose 5-phosphate => L-3,4-Dihydroxybutan-2-one 4-phosphate. D-Ribulose 5-phosphate <=> L-3,4-Dihydroxybutan-2-one 4-phosphate + Formate (R07281, EC 4.1.99.12). Catalysed by 3,4-dihydroxy 2-butanone 4-phosphate synthase / GTP cyclohydrolase II: BBN63_29555.
6. 5-Amino-6-(1-D-ribitylamino)uracil + L-3,4-Dihydroxybutan-2-one 4-phosphate => 6,7-Dimethyl-8-(D-ribityl)lumazine. 5-Amino-6-(1-D-ribitylamino)uracil + L-3,4-Dihydroxybutan-2-one 4-phosphate <=> 6,7-Dimethyl-8-(D-ribityl)lumazine + 2 H2O + Orthophosphate (R04457, EC 2.5.1.78). Catalysed by 6,7-dimethyl-8-ribityllumazine synthase: BBN63_29560.
7. 6,7-Dimethyl-8-(D-ribityl)lumazine => Riboflavin. 2 6,7-Dimethyl-8-(D-ribityl)lumazine <=> Riboflavin + 5-Amino-6-(1-D-ribitylamino)uracil (R00066, EC 2.5.1.9). Catalysed by riboflavin synthase: BBN63_29545.
8. Riboflavin => FMN. ATP + Riboflavin <=> ADP + FMN (R00549, EC 2.7.1.26). Catalysed by riboflavin kinase / FMN adenylyltransferase: BBN63_08315.
9. FMN => FAD. ATP + FMN <=> Diphosphate + FAD (R00161, EC 2.7.7.2). Catalysed by riboflavin kinase / FMN adenylyltransferase: BBN63_08315.

## Further reactions
* FMN => Riboflavin. FMN + H2O <=> Riboflavin + Orthophosphate (R00548, EC 3.1.3.102). Catalysed by FMN hydrolase / 5-amino-6-(5-phospho-D-ribitylamino)uracil phosphatase: BBN63_18100.
* Dimethylallyl phosphate + Reduced FMN => Prenylated FMNH2. Dimethylallyl phosphate + Reduced FMN <=> Prenylated FMNH2 + Orthophosphate (R11225, EC 2.5.1.129). Catalysed by flavin prenyltransferase: BBN63_13520.
* FMN => Reduced FMN. Reduced FMN + NADP+ <=> FMN + NADPH + H+ (R05706, EC 1.5.1.38). Catalysed by FMN reductase: BBN63_02425.
